LPS lipid A biosynthesis in Bifidobacterium pullorum subsp. gallinarum

Class: Bacterial outer membrane biogenesis. Proteins placed by automatic annotation (unreviewed entries).

Member: glucosamine-1-phosphate N-acetyltransferase (EC 2.3.1.157); UDP-N-acetylglucosamine diphosphorylase (EC 2.7.7.23). Genes: glmU (BIGA_0225, A0A087ASF4)
  alpha-D-glucosamine 1-phosphate + acetyl-CoA = N-acetyl-alpha-D-glucosamine 1-phosphate + CoA + H(+) [RHEA:13725]
  N-acetyl-alpha-D-glucosamine 1-phosphate + UTP + H(+) = UDP-N-acetyl-alpha-D-glucosamine + diphosphate [RHEA:13509]
